# Protein homeostasis > proteolysis > serine-type peptidase activities > S8-class protease (subtilisin) families > protease (SBT6.1)

Organism: Setaria viridis
Source: MapMan bin assignment (PLAZA 5.0)

Genes assigned to this bin (1):
- LOC117852683 (subtilisin-like protease SBT6.1)

Identifier: 19.4.2.1.6
Parent bin: Protein homeostasis > proteolysis > serine-type peptidase activities > S8-class protease (subtilisin) families
